Propanoate metabolism - Oceanisphaera avium
KEGG pathway ocm00640
Organism: Oceanisphaera avium (Prokaryotes > Bacteria > other Gammaproteobacteria > Oceanisphaera)
The steps and any description are KEGG's general ones. This genome's genes are matched to them by orthology.
Class: Metabolism > Carbohydrate metabolism

Reactions
- Propenoyl-CoA <=> 3-Hydroxypropionyl-CoA. 3-Hydroxypropionyl-CoA <=> Propenoyl-CoA + H2O (R03045, EC 4.2.1.17). Catalysed by 3-hydroxyacyl-CoA dehydrogenase / enoyl-CoA hydratase / 3-hydroxybutyryl-CoA epimerase: CBP12_02425; 3-hydroxyacyl-CoA dehydrogenase / enoyl-CoA hydratase / 3-hydroxybutyryl-CoA epimerase / enoyl-CoA isomerase: CBP12_10545.
- (Z)-But-2-ene-1,2,3-tricarboxylate <=> (2S,3R)-3-Hydroxybutane-1,2,3-tricarboxylate. (2S,3R)-3-Hydroxybutane-1,2,3-tricarboxylate <=> (Z)-But-2-ene-1,2,3-tricarboxylate + H2O (R04425, EC 4.2.1.99). Catalysed by aconitate hydratase 2 / 2-methylisocitrate dehydratase: CBP12_12620.
- Propanoyl-CoA <=> Propionyladenylate. Propionyladenylate + CoA <=> AMP + Propanoyl-CoA (R00926, EC 6.2.1.1). Catalysed by acetyl-CoA synthetase: CBP12_06715.
- Propionyladenylate <=> Propanoate. ATP + Propanoate <=> Diphosphate + Propionyladenylate (R01354, EC 6.2.1.1). Catalysed by acetyl-CoA synthetase: CBP12_06715.
- Propanoyl phosphate <=> Propanoyl-CoA. Propanoyl-CoA + Orthophosphate <=> Propanoyl phosphate + CoA (R00921, EC 2.3.1.8). Catalysed by phosphate acetyltransferase: CBP12_06865.
- Enzyme N6-(dihydrolipoyl)lysine => Enzyme N6-(lipoyl)lysine. Enzyme N6-(dihydrolipoyl)lysine + NAD+ <=> Enzyme N6-(lipoyl)lysine + NADH + H+ (R07618, EC 1.8.1.4). Catalysed by dihydrolipoyl dehydrogenase: CBP12_12605, CBP12_12945.
- Propanoate <=> Propanoyl phosphate. ATP + Propanoate <=> ADP + Propanoyl phosphate (R01353, EC 2.7.2.1). Catalysed by acetate kinase: CBP12_06860.
- Propenoyl-CoA => Propanoyl-CoA. Propanoyl-CoA + NADP+ <=> Propenoyl-CoA + NADPH + H+ (R00919, EC 1.3.1.-). Catalysed by acrylyl-CoA reductase (NADPH): CBP12_09590.
- Acetyl-CoA => Malonyl-CoA. ATP + Acetyl-CoA + HCO3- <=> ADP + Orthophosphate + Malonyl-CoA (R00742, EC 6.4.1.2). Catalysed by acetyl-CoA carboxylase, biotin carboxylase subunit: CBP12_06730; acetyl-CoA carboxylase carboxyl transferase subunit alpha: CBP12_00690; acetyl-CoA carboxylase carboxyl transferase subunit beta: CBP12_04155; acetyl-CoA carboxylase biotin carboxyl carrier protein: CBP12_06725.
- Succinate <=> Succinyl-CoA. ATP + Succinate + CoA <=> ADP + Orthophosphate + Succinyl-CoA (R00405, EC 6.2.1.5). Catalysed by succinyl-CoA synthetase alpha subunit: CBP12_01780; succinyl-CoA synthetase beta subunit: CBP12_01775.
- Glycerone phosphate => Methylglyoxal. Glycerone phosphate <=> Methylglyoxal + Orthophosphate (R01016, EC 4.2.3.3). Catalysed by methylglyoxal synthase: CBP12_08600.
- Methylglyoxal => Hydroxyacetone. Methylglyoxal + NADPH + H+ <=> Hydroxyacetone + NADP+ (R02528, EC 1.1.1.-). Catalysed by NADP-dependent alcohol dehydrogenase: CBP12_10405.

Compounds on the reference map, across all species
Acetyl-CoA; Succinate; Thiamin diphosphate; Malonyl-CoA; Succinyl-CoA; beta-Alanine; Propanoyl-CoA; 2-Oxobutanoate; Glycerone phosphate; Propanoate; (S)-Lactate; 3-Oxopropanoate; (S)-Lactaldehyde; Propanal; Acrylic acid; Methylglyoxal; Propane-1,2-diol; (S)-Methylmalonyl-CoA; Propynoate; Lactoyl-CoA; Propenoyl-CoA; 3-Hydroxypropanoate; (R)-Methylmalonyl-CoA; Methylmalonate; 2-Methylcitrate; beta-Alanyl-CoA; Propanoyl phosphate; (Z)-But-2-ene-1,2,3-tricarboxylate; (2S,3R)-3-Hydroxybutane-1,2,3-tricarboxylate; Hydroxyacetone; 3-Hydroxypropionyl-CoA; Propane-1-ol; Propionyladenylate; 2-Hydroxybutanoic acid; 3-Oxopropionyl-CoA; (S)-Methylmalonate semialdehyde; Enzyme N6-(lipoyl)lysine; Enzyme N6-(dihydrolipoyl)lysine; 2-(alpha-Hydroxypropyl)thiamine diphosphate; Enzyme N6-(S-propyldihydrolipoyl)lysine; 2-Methyl-trans-aconitate

Related pathways
- Glycolysis / Gluconeogenesis; Citrate cycle (TCA cycle); Glycine, serine and threonine metabolism; Cysteine and methionine metabolism; Valine, leucine and isoleucine degradation; beta-Alanine metabolism; Pyruvate metabolism; C5-Branched dibasic acid metabolism; Pantothenate and CoA biosynthesis
